# Protein homeostasis > ubiquitin-proteasome system > ubiquitin-fold protein conjugation > RUB/NEDD8 conjugation (neddylation) > RUB conjugation E2 protein (RCE1)

Organism: Capsicum annuum
Source: MapMan bin assignment (PLAZA 5.0)

Genes assigned to this bin (5):
CAN.G181.21 CAN.G1126.21 CAN.G358.131 CAN.G1002.17 CAN.G181.16

Identifier: 19.2.2.3.3
Parent bin: Protein homeostasis > ubiquitin-proteasome system > ubiquitin-fold protein conjugation > RUB/NEDD8 conjugation (neddylation)
